MapMan bin: Solute transport > carrier-mediated transport > CPA superfamily > CPA-1 family
Species: Solanum lycopersicum
Database: MapMan bin assignment (MapMan store resource 539)
Identifier: 24.2.8.1
Parent bin: Solute transport > carrier-mediated transport > CPA superfamily
Child terms with annotated genes: Solute transport > carrier-mediated transport > CPA superfamily > CPA-1 family > proton:cation antiporter (NHX) (5); Solute transport > carrier-mediated transport > CPA superfamily > CPA-1 family > proton:lithium/sodium cation antiporter (SOS1) (2)

Solute transport > carrier-mediated transport > CPA superfamily > CPA-1 family > proton:cation antiporter (NHX) (5):
- LOC104649491 (sodium/hydrogen exchanger 4)
- nhx3 ((Sodium/potassium)/proton exchanger 3)
- nhx4 ((Sodium/potassium)/proton exchanger 4)
- NHX1 (Na+/H+ antiporter)
- NHX2 (Na+/H+ antiporter 2)

Solute transport > carrier-mediated transport > CPA superfamily > CPA-1 family > proton:lithium/sodium cation antiporter (SOS1) (2):
- sos1 (plasmalemma Na+/H+ antiporter)
- Solyc04g018100
